# Sulfur metabolism - Simonsiella muelleri
KEGG pathway smur00920
Organism: Simonsiella muelleri (Prokaryotes > Bacteria > Betaproteobacteria > Simonsiella)
The steps and any description are KEGG's general ones. This genome's genes are matched to them by orthology.
Class: Metabolism > Energy metabolism

[Cysteine biosynthesis, serine => cysteine (module M00021, complete in this genome)]
1) L-Serine => O-Acetyl-L-serine. L-Serine + Acetyl-CoA <=> O-Acetyl-L-serine + CoA (R00586, EC 2.3.1.30). Catalysed by serine O-acetyltransferase: BWP33_05185.
2) O-Acetyl-L-serine + Hydrogen sulfide => L-Cysteine. O-Acetyl-L-serine + Hydrogen sulfide <=> L-Cysteine + Acetate (R00897, EC 2.5.1.47). Catalysed by cysteine synthase: BWP33_10145.

[Further reactions]
  O-Succinyl-L-homoserine + Hydrogen sulfide => Succinate + L-Homocysteine. O-Succinyl-L-homoserine + Hydrogen sulfide <=> L-Homocysteine + Succinate (R01288, EC 2.5.1.-). Catalysed by O-succinylhomoserine sulfhydrylase: BWP33_09285.
  L-Homoserine => O-Succinyl-L-homoserine. Succinyl-CoA + L-Homoserine <=> CoA + O-Succinyl-L-homoserine (R01777, EC 2.3.1.46). Catalysed by homoserine O-acetyltransferase/O-succinyltransferase: BWP33_09215.

[Modules complete in this genome]
  Cysteine biosynthesis, serine => cysteine (M00021)
